Edwardsiella piscicida 18EpOKYJ
===============================

Carbohydrate-active enzymes of this genome, by CAZy family (locus or protein name [GenBank protein]).
Taxonomy ID: 1263550
Lineage: cellular organisms; Bacteria; Pseudomonadati; Pseudomonadota; Gammaproteobacteria; Enterobacterales; Hafniaceae; Edwardsiella
Glycoside Hydrolases (GH) in 34 proteins; GlycosylTransferases (GT) in 44 proteins; Polysaccharide Lyases (PL) in 2 proteins; Carbohydrate Esterases (CE) in 3 proteins; Carbohydrate-Binding Modules (CBM) in 6 proteins

GH1
  L1P05_14270 [UJT85299.1]
  L1P05_08375 (AscB) [UJT87446.1]
GH2
  L1P05_14505 (UidA) [UJT85343.1]
  L1P05_09310 [UJT84392.1]
GH3
  L1P05_09080 (NagZ) [UJT84348.1]
  L1P05_11305 (BglX) [UJT84773.1]
  L1P05_00100 [UJT85845.1]
  L1P05_13765 [UJT85208.1]
GH4
  L1P05_09205 [UJT84371.1]
  L1P05_14455 [UJT85334.1]
GH8
  L1P05_16250 (BcsZ) [UJT85667.1]
GH13
  L1P05_08095 [UJT87286.1]
GH20
  L1P05_12500 [UJT87478.1]
GH23
  L1P05_01315 (MltC) [UJT86058.1]
  L1P05_07710 [UJT87215.1]
  L1P05_04380 [UJT86616.1]
  L1P05_12740 [UJT85031.1]
  L1P05_02695 (SltY) [UJT87392.1]
  L1P05_03825 (MltF) [UJT86518.1]
GH23+CBM50+CBM50
  L1P05_13550 (MltD) [UJT85178.1]
GH33
  L1P05_06110 [UJT86928.1]
GH73
  L1P05_06055 (FlgJ) [UJT86918.1]
GH77
  L1P05_15890 (MalQ) [UJT85598.1]
GH102
  L1P05_03545 (MltA) [UJT86464.1]
GH103
  L1P05_11975 (MltB) [UJT84900.1]
GH105
  L1P05_12080 [UJT84921.1]
GH108
  L1P05_07970 [UJT87265.1]
GH154
  L1P05_12065 [UJT84918.1]
GH186
  L1P05_05645 [UJT87417.1]
GHnc
  L1P05_17250 [UJT87559.1]
  L1P05_10040 (MltG) [UJT84530.1]
GT2
  L1P05_09325 [UJT84395.1]
  L1P05_04130 [UJT86568.1]
  L1P05_09290 [UJT84388.1]
  L1P05_05840 [UJT86883.1]
  L1P05_09380 [UJT84406.1]
  L1P05_06340 (ArnC) [UJT86967.1]
  L1P05_00335 [UJT85889.1]
  L1P05_16260 (BcsA) [UJT85669.1]
  L1P05_05650 (MdoH) [UJT86848.1]
  L1P05_05830 [UJT86881.1]
GT4
  L1P05_00375 [UJT85897.1]
  L1P05_00370 [UJT85896.1]
  L1P05_00350 [UJT85892.1]
  L1P05_09385 [UJT84407.1]
  L1P05_05845 [UJT86884.1]
  L1P05_00345 [UJT85891.1]
  L1P05_09390 [UJT84408.1]
  L1P05_00365 (fragment) [UJT85895.1]
  L1P05_05850 [UJT86885.1]
  L1P05_05855 [UJT86886.1]
GT5
  L1P05_15915 (GlgA) [UJT85603.1]
GT9
  L1P05_00390 (RfaF) [UJT85900.1]
  L1P05_00355 (RfaQ) [UJT85893.1]
  L1P05_00385 (RfaC) [UJT85899.1]
GT19
  L1P05_03715 (LpxB) [UJT86497.1]
GT25
  L1P05_10830 [UJT84685.1]
GT26
  L1P05_00545 (RffM) [UJT85929.1]
GT28
  L1P05_03170 (MurG) [UJT86396.1]
GT30
  L1P05_00340 (WaaA) [UJT85890.1]
GT35
  L1P05_12850 (GlgP) [UJT85053.1]
  L1P05_15885 (MalP) [UJT85597.1]
  L1P05_15920 (GlgP) [UJT87506.1]
GT51
  L1P05_02640 (MtgA) [UJT86301.1]
  L1P05_03440 (MrcB) [UJT86447.1]
  L1P05_15710 (MrcA) [UJT85565.1]
GT52
  L1P05_05880 [UJT86891.1]
GT56
  L1P05_00535 [UJT85927.1]
GT73
  L1P05_11295 [UJT84771.1]
GT83
  L1P05_06355 (ArnT) [UJT86970.1]
GT119
  L1P05_03165 (FtsW) [UJT87396.1]
  L1P05_12690 (MrdB) [UJT85021.1]
GT120
  L1P05_00540 (WzyE) [UJT85928.1]
GT121
  L1P05_00380 [UJT85898.1]
GT134
  L1P05_05835 [UJT86882.1]
PL8
  L1P05_14025 [UJT85256.1]
  L1P05_14020 [UJT85255.1]
CE9
  L1P05_12085 (NagA) [UJT84922.1]
  L1P05_12530 (NagA) [UJT84996.1]
CE11
  L1P05_03200 (LpxC) [UJT86402.1]
CBM34+GH13
  L1P05_04680 (MalZ) [UJT86673.1]
CBM48+GH13
  L1P05_15905 (GlgX) [UJT85601.1]
  L1P05_15900 (GlgB) [UJT85600.1]
CBM50
  L1P05_13820 (NlpD) [UJT87490.1]
CBM50+CBM50
  L1P05_01730 (AmiB) [UJT87384.1]